Organism: Marchantia polymorpha
Source: MapMan bin assignment (PLAZA 5.0)

Genes assigned to this bin (1):
- Mapoly0035s0059

MapMan bin: Carbohydrate metabolism > nucleotide sugar biosynthesis > nucleotide rhamnose biosynthesis > UDP-L-rhamnose synthase (RHM)
Identifier: 3.13.6.1
Parent bin: Carbohydrate metabolism > nucleotide sugar biosynthesis > nucleotide rhamnose biosynthesis
